Organism: Chondrus crispus
Source: MapMan bin assignment (Mercator4 X4, Ensembl Plants 39)

Subfamily ABCA transporter (2):
CHC_T00008607001, CHC_T00008847001

Subfamily ABCG transporter (4):
CHC_T00000820001, CHC_T00001383001, CHC_T00002695001, CHC_T00002879001

MapMan bin: Solute transport > primary active transport > ABC superfamily > ABC2 family
Identifier: 24.1.3.2
Parent bin: Solute transport > primary active transport > ABC superfamily
Child terms with annotated genes: Solute transport > primary active transport > ABC superfamily > ABC2 family > subfamily ABCA transporter (2); Solute transport > primary active transport > ABC superfamily > ABC2 family > subfamily ABCG transporter (4)
